A KEGG organism pathway
Organism: Cupriavidus malaysiensis (Prokaryotes > Bacteria > Betaproteobacteria > Cupriavidus)
Genes are placed on KEGG's reference pathway by orthology. The organism may not use every step.

Interactions and regulation (reference wiring, genes placed by orthology):
  Sulfate/Thiosulfate is linked to the complex of BKK80_14160 [cysA] + BKK80_14165 [cysW] + BKK80_14170 [cysU] + BKK80_26480 [cysP] (relation type not given).
  Orthophosphate is linked to the complex of BKK80_15090 [pstB] + BKK80_15095 [pstA] + BKK80_15100 [pstC] + BKK80_15105 [pstS]/BKK80_24985 [pstS]/BKK80_31225 [pstS] (relation type not given).
  Orthophosphoric monoester is linked to the complex of BKK80_28650 [phnC] + BKK80_28640 [phnE] + BKK80_28645 [phnD] (relation type not given).
  Lipopolysaccharide is linked to the complex of BKK80_17050 [wzt] + BKK80_17055 [wzm] (relation type not given).
  Taurine is linked to the complex of BKK80_30915 [tauB] + BKK80_30910 [tauC] + BKK80_30920 [tauA] (relation type not given).
  Alkanesulfonate is linked to the complex of BKK80_24705 [ssuB] group (BKK80_24705 [ssuB], BKK80_14190 [ssuB], BKK80_30095 [ssuB], BKK80_25420 [ssuB], BKK80_14875 [ssuB]) + BKK80_24715 [ssuC] group (BKK80_24715 [ssuC], BKK80_24710 [ssuC], BKK80_14195 [ssuC], BKK80_30090 [ssuC], BKK80_14870 [ssuC], BKK80_25425 [ssuC]) + BKK80_12660 [ssuA] group (BKK80_12660 [ssuA], BKK80_24680 [ssuA], BKK80_24720 [ssuA], BKK80_33485 [ssuA], BKK80_14205 [ssuA], BKK80_14880 [ssuA], BKK80_25430 [ssuA], BKK80_30100 [ssuA]) (relation type not given).
  L-Glutamate/L-Aspartate is linked to the complex of BKK80_04090 [gltL] + BKK80_04080 [gltJ] + BKK80_04085 [gltK] + BKK80_04075 [gltI]/BKK80_03775 [gltI]/BKK80_06275 [gltI] (relation type not given).
  Octopine/Nopaline is linked to the complex of BKK80_24965 [occP] + BKK80_24955 [occQ] + BKK80_24960 [occM] + BKK80_24970 [occT] (relation type not given).
  Lipo-oligosaccharide is linked to the complex of BKK80_15745 [nodI] + BKK80_15750 [nodJ] (relation type not given).
  Fe3+ is linked to the complex of BKK80_09585 [afuC] + BKK80_27125 [afuB]/BKK80_09580 [afuB] + BKK80_01105 [afuA]/BKK80_09570 [afuA]/BKK80_27040 [afuA] (relation type not given).
  Molybdate is linked to the complex of BKK80_05165 [modC] + BKK80_05170 [modB] + BKK80_25400 [modA]/BKK80_05175 [modA] (relation type not given).
  L-Cystine is linked to the complex of BKK80_06285 [tcyB] + BKK80_06280 [tcyA] (relation type not given).
  Lipoprotein is linked to the complex of BKK80_08000 [lolD] + BKK80_07995 [lolC_E_F]/BKK80_12640 [lolC_E_F] (relation type not given).
  Lipopolysaccharide is linked to the complex of BKK80_03660 [lptB] + BKK80_17395 [lptG] + BKK80_17390 [lptF] (relation type not given).
  Betaine/Choline/L-Proline is linked to the complex of BKK80_06760 [opuA] + BKK80_11115 [opuC]/BKK80_06745 [opuBD]/BKK80_06755 [opuBD] + BKK80_11115 [opuC]/BKK80_06750 [opuC] (relation type not given).
  L-Valine/L-Leucine/L-Isoleucine is linked to the complex of livF group (livF, BKK80_24100 [livG], BKK80_11505 [livF], BKK80_03245 [livF], BKK80_07650 [livF], BKK80_25755 [livF], BKK80_12925 [livF], BKK80_17545 [livF], BKK80_26725 [livF], BKK80_31505 [livF], BKK80_00700 [livF], BKK80_00740 [livF], BKK80_14245 [livF]) + livG group (livG, BKK80_00705 [livG], BKK80_24100 [livG], BKK80_15850 [livG], BKK80_00745 [livG], BKK80_14250 [livG], BKK80_12930 [livG], BKK80_31500 [livG], BKK80_03225 [livG], BKK80_07645 [livG], BKK80_17550 [livG], BKK80_25750 [livG]) + BKK80_00705 [livG] group (BKK80_00705 [livG], BKK80_11515 [livM], BKK80_15855 [livM], BKK80_03235 [livM], BKK80_07640 [livM], BKK80_25745 [livM], BKK80_12935 [livM], BKK80_17555 [livM], BKK80_26735 [livM], BKK80_31495 [livM], BKK80_00725 [livM], BKK80_32040 [livM], BKK80_14235 [livM], BKK80_24100 [livG]) + BKK80_24095 [livH] group (BKK80_24095 [livH], BKK80_11520 [livH], BKK80_15860 [livH], BKK80_14240 [livH], BKK80_12940 [livH], BKK80_31490 [livH], BKK80_03230 [livH], BKK80_07635 [livH], BKK80_17560 [livH], BKK80_26730 [livH], BKK80_00710 [livH], BKK80_00730 [livH], BKK80_32035 [livH], BKK80_25740 [livH]) + BKK80_24090 [livK] group (BKK80_24090 [livK], BKK80_06950 [livK], BKK80_11525 [livK], BKK80_15865 [livK], BKK80_14255 [livK], BKK80_32055 [livK], BKK80_07200 [livK], BKK80_33425 [livK], BKK80_32540 [livK], BKK80_12945 [livK], BKK80_17455 [livK], BKK80_30780 [livK], BKK80_04825 [livK], BKK80_31485 [livK], BKK80_03240 [livK], BKK80_17565 [livK], BKK80_00590 [livK], BKK80_00715 [livK], BKK80_00735 [livK], BKK80_25760 [livK], BKK80_07665 [livK], BKK80_26695 [livK], BKK80_18675 [livK]) (relation type not given).
  D-Methionine is linked to the complex of BKK80_04405 [metN]/BKK80_06445 [metN]/BKK80_27215 [metN] + BKK80_04400 [metI]/BKK80_06450 [metI]/BKK80_27220 [metI] + BKK80_28460 [metQ] group (BKK80_28460 [metQ], BKK80_04410 [metQ], BKK80_06455 [metQ], BKK80_27180 [metQ], BKK80_27210 [metQ], BKK80_24665 [metQ], BKK80_27445 [metQ]) (relation type not given).
  Urea is linked to the complex of BKK80_34035 [urtE]/BKK80_07440 [urtE] + BKK80_34040 [urtD]/BKK80_07435 [urtD] + BKK80_07430 [urtC]/BKK80_34045 [urtC] + BKK80_07425 [urtB]/BKK80_34050 [urtB] + BKK80_07420 [urtA]/BKK80_34055 [urtA]/BKK80_03840 [urtA] (relation type not given).
  Glutathione is linked to the complex of BKK80_24160 [gsiA] + BKK80_24175 [gsiD] + BKK80_24170 [gsiC] + BKK80_24165 [gsiB] (relation type not given).
  Phospholipid is linked to the complex of BKK80_19440 [mlaF]/BKK80_02380 [mlaF] + BKK80_19435 [mlaE]/BKK80_02385 [mlaE] + BKK80_19420 [mlaC]/BKK80_29880 [mlaC] + BKK80_19430 [mlaD]/BKK80_10925 [mlaD]/BKK80_02375 [mlaD] + BKK80_19415 [mlaB] (relation type not given).
  Adenosine/Inosine/Uridine is linked to the complex of BKK80_02065 [bmpA]/BKK80_06720 [bmpA] + BKK80_06725 [nupC] + BKK80_06735 [nupA] + BKK80_06730 [nupB] (relation type not given).
  AI-2/D-Ribose/D-Xylose is linked to the complex of BKK80_31110 [rbsA] + BKK80_31105 [rbsC] + BKK80_31100 [rbsB] (relation type not given).
  sn-Glycerol 3-phosphate is linked to the complex of BKK80_14575 [ugpC] + BKK80_14580 [ugpE] + BKK80_14585 [ugpA] + BKK80_14590 [ugpB] (relation type not given).
  Glycerol is linked to the complex of BKK80_15270 [glpS] + BKK80_15255 [glpQ] + BKK80_15260 [glpP] + BKK80_15245 [glpV] + BKK80_15265 [glpT] (relation type not given).

Genes:
  BKK80_26480: sulfate/thiosulfate transport system substrate-binding protein [K02048]
  BKK80_14210: sulfate/thiosulfate transport system substrate-binding protein [K23163]
  BKK80_14170: sulfate/thiosulfate transport system permease protein [K02046]
  BKK80_14165: sulfate/thiosulfate transport system permease protein [K02047]
  BKK80_14160: sulfate ABC transporter ATP-binding protein [K02045; EC 7.3.2.3]
  BKK80_30920: taurine transport system substrate-binding protein [K15551]
  BKK80_30910: taurine transport system permease protein [K15552]
  BKK80_30915: nitrate ABC transporter ATP-binding protein [K10831; EC 7.6.2.7]
  BKK80_12660: sulfonate transport system substrate-binding protein [K15553]
  BKK80_24680: sulfonate transport system substrate-binding protein [K15553]
  BKK80_24720: sulfonate transport system substrate-binding protein [K15553]
  BKK80_33485: sulfonate transport system substrate-binding protein [K15553]
  BKK80_14205: sulfonate transport system substrate-binding protein [K15553]
  BKK80_14880: sulfonate transport system substrate-binding protein [K15553]
  BKK80_25430: sulfonate transport system substrate-binding protein [K15553]
  BKK80_30100: sulfonate transport system substrate-binding protein [K15553]
  BKK80_24715: sulfonate transport system permease protein [K15554]
  BKK80_24710: sulfonate transport system permease protein [K15554]
  BKK80_14195: sulfonate transport system permease protein [K15554]
  BKK80_30090: sulfonate transport system permease protein [K15554]
  BKK80_14870: sulfonate transport system permease protein [K15554]
  BKK80_25425: sulfonate transport system permease protein [K15554]
  BKK80_24705: sulfonate ABC transporter ATP-binding protein [K15555; EC 7.6.2.14]
  BKK80_14190: aliphatic sulfonate ABC transporter ATP-binding protein [K15555; EC 7.6.2.14]
  BKK80_30095: sulfonate ABC transporter ATP-binding protein [K15555; EC 7.6.2.14]
  BKK80_25420: ABC transporter [K15555; EC 7.6.2.14]
  BKK80_14875: mannosyltransferase [K15555; EC 7.6.2.14]
  BKK80_25400: molybdenum ABC transporter substrate-binding protein [K02020]
  BKK80_05175: molybdate ABC transporter substrate-binding protein [K02020]
  BKK80_05170: molybdenum ABC transporter permease subunit [K02018]
  BKK80_05165: ABC transporter ATP-binding protein [K02017; EC 7.3.2.5]
  BKK80_01105: iron ABC transporter substrate-binding protein [K02012]
  BKK80_09570: putative 2-aminoethylphosphonate ABC transporter substrate-binding protein [K02012]
  BKK80_27040: ABC transporter substrate-binding protein [K02012]
  BKK80_27125: hypothetical protein [K02011]
  BKK80_09580: phosphonate ABC transporter permease [K02011]
  BKK80_09585: sulfate ABC transporter ATP-binding protein [K02010; EC 7.2.2.7]
  BKK80_11115: ABC transporter permease [K05845, K05846]
  BKK80_06750: glycine/betaine ABC transporter substrate-binding protein [K05845]
  BKK80_06745: glycine/betaine ABC transporter permease [K05846]
  BKK80_06755: choline ABC transporter permease [K05846]
  BKK80_06760: glycine/betaine ABC transporter ATP-binding protein [K05847; EC 7.6.2.9]
  BKK80_19420: hypothetical protein [K07323]
  BKK80_29880: ABC transporter [K07323]
  BKK80_19430: outer membrane lipid asymmetry maintenance protein MlaD [K02067]
  BKK80_10925: ABC transporter substrate-binding protein [K02067]
  BKK80_02375: ABC transporter permease [K02067]
  BKK80_19435: ABC transporter permease [K02066]
  BKK80_02385: ABC transporter permease [K02066]
  BKK80_19415: toluene tolerance protein [K07122]
  BKK80_19440: ABC transporter ATP-binding protein [K02065]
  BKK80_02380: ABC transporter ATP-binding protein [K02065]
  BKK80_02065: BMP family ABC transporter substrate-binding protein [K07335]
  BKK80_06720: BMP family ABC transporter substrate-binding protein [K07335]
  BKK80_06730: sugar ABC transporter permease [K23535]
  BKK80_06725: ABC transporter permease [K23536]
  BKK80_06735: ABC transporter [K23537]
  BKK80_31100: ABC transporter [K10439]
  BKK80_31105: ribose ABC transporter permease [K10440]
  BKK80_31110: sugar ABC transporter ATP-binding protein [K10441; EC 7.5.2.7]
  BKK80_15245: ABC transporter substrate-binding protein [K17321]
  BKK80_15260: ABC transporter permease [K17322]
  BKK80_15255: sugar ABC transporter permease [K17323]
  BKK80_15270: ABC transporter [K17324]
  BKK80_15265: ABC transporter ATP-binding protein [K17325]
  BKK80_14590: sn-glycerol-3-phosphate ABC transporter substrate-binding protein [K05813]
  BKK80_14585: glycerol-3-phosphate transporter permease [K05814]
  BKK80_14580: glycerol-3-phosphate transporter [K05815]
  BKK80_14575: sn-glycerol-3-phosphate ABC transporter ATP-binding protein UgpC [K05816; EC 7.6.2.10]
  BKK80_15105: phosphate ABC transporter substrate-binding protein PstS [K02040]
  BKK80_24985: phosphate ABC transporter substrate-binding protein PstS [K02040]
  BKK80_31225: phosphate ABC transporter substrate-binding protein PstS [K02040]
  BKK80_15100: phosphate ABC transporter permease subunit PstC [K02037]
  BKK80_15095: phosphate ABC transporter, permease protein PstA [K02038]
  BKK80_15090: phosphate ABC transporter ATP-binding protein [K02036; EC 7.3.2.1]
  BKK80_28645: phosphonate ABC transporter substrate-binding protein [K02044]
  BKK80_28640: phosphonate ABC transporter, permease protein PhnE [K02042]
  BKK80_28650: phosphonate ABC transporter ATP-binding protein [K02041; EC 7.3.2.2]
  BKK80_04075: amino acid ABC transporter substrate-binding protein [K10001]
  BKK80_03775: amino acid ABC transporter substrate-binding protein [K10001]
  BKK80_06275: amino acid ABC transporter substrate-binding protein [K10001]
  BKK80_04085: amino acid ABC transporter permease [K10002]
  BKK80_04080: amino acid ABC transporter permease [K10003]
  BKK80_04090: amino acid ABC transporter ATP-binding protein [K10004; EC 7.4.2.1]
  BKK80_24970: ABC transporter substrate-binding protein [K10018]
  BKK80_24960: ABC transporter permease [K10019]
  BKK80_24955: ABC transporter permease [K10020]
  BKK80_24965: histidine/lysine/arginine/ornithine ABC transporter ATP-binding protein [K10021; EC 7.4.2.1]
  BKK80_06280: cystine ABC transporter substrate-binding protein [K02424]
  BKK80_06285: ABC transporter permease [K10009]
  BKK80_24090: ethanolamine utilization protein EutN [K01999]
  BKK80_06950: ABC transporter permease [K01999]
  BKK80_11525: branched-chain amino acid ABC transporter substrate-binding protein [K01999]
  BKK80_15865: leucine ABC transporter subunit substrate-binding protein LivK [K01999]
  BKK80_14255: ABC transporter permease [K01999]
  BKK80_32055: ethanolamine utilization protein EutJ [K01999]
  BKK80_07200: branched-chain amino acid ABC transporter substrate-binding protein [K01999]
  BKK80_33425: ABC transporter permease [K01999]
  BKK80_32540: branched-chain amino acid ABC transporter substrate-binding protein [K01999]
  BKK80_12945: ABC transporter permease [K01999]
  BKK80_17455: branched-chain amino acid ABC transporter substrate-binding protein [K01999]
  BKK80_30780: branched-chain amino acid ABC transporter substrate-binding protein [K01999]
  BKK80_04825: branched-chain amino acid ABC transporter substrate-binding protein [K01999]
  BKK80_31485: branched-chain amino acid ABC transporter substrate-binding protein [K01999]
  BKK80_03240: ABC transporter permease [K01999]
  BKK80_17565: branched chain amino acid ABC transporter substrate-binding protein [K01999]
  BKK80_00590: branched chain amino acid ABC transporter substrate-binding protein [K01999]
  BKK80_00715: branched-chain amino acid ABC transporter substrate-binding protein [K01999]
  BKK80_00735: ABC transporter permease [K01999]
  BKK80_25760: ABC transporter substrate-binding protein [K01999]
  BKK80_07665: ABC transporter substrate-binding protein [K01999]
  BKK80_26695: branched-chain amino acid ABC transporter substrate-binding protein [K01999]
  BKK80_18675: branched-chain amino acid ABC transporter substrate-binding protein [K01999]
  BKK80_24095: branched-chain amino acid ABC transporter permease [K01997]
  BKK80_11520: branched-chain amino acid ABC transporter permease [K01997]
  BKK80_15860: branched-chain amino acid ABC transporter permease LivH [K01997]
  BKK80_14240: branched-chain amino acid ABC transporter permease [K01997]
  BKK80_12940: branched-chain amino acid ABC transporter permease [K01997]
  BKK80_31490: branched-chain amino acid ABC transporter permease [K01997]
  BKK80_03230: branched-chain amino acid ABC transporter permease [K01997]
  BKK80_07635: branched-chain amino acid ABC transporter permease [K01997]
  BKK80_17560: branched-chain amino acid ABC transporter permease [K01997]
  BKK80_26730: branched-chain amino acid ABC transporter permease [K01997]
  BKK80_00710: branched-chain amino acid ABC transporter permease [K01997]
  BKK80_00730: branched-chain amino acid ABC transporter permease [K01997]
  BKK80_32035: branched-chain amino acid ABC transporter permease [K01997]
  BKK80_25740: branched-chain amino acid ABC transporter permease [K01997]
  BKK80_00705: hypothetical protein [K01995, K01998]
  BKK80_11515: branched-chain amino acid ABC transporter permease [K01998]
  BKK80_15855: high-affinity branched-chain amino acid ABC transporter permease LivM [K01998]
  BKK80_03235: branched-chain amino acid ABC transporter permease [K01998]
  BKK80_07640: branched-chain amino acid ABC transporter permease [K01998]
  BKK80_25745: branched-chain amino acid ABC transporter permease [K01998]
  BKK80_12935: branched-chain amino acid ABC transporter permease [K01998]
  BKK80_17555: ABC transporter ATP-binding protein [K01998]
  BKK80_26735: branched-chain amino acid ABC transporter permease [K01998]
  BKK80_31495: branched-chain amino acid ABC transporter permease [K01998]
  BKK80_00725: branched-chain amino acid ABC transporter permease [K01998]
  BKK80_32040: branched-chain amino acid ABC transporter permease [K01998]
  BKK80_14235: branched-chain amino acid ABC transporter permease [K01998]
  BKK80_24100: ABC transporter [K01995, K01996, K01998]
  BKK80_15850: high-affinity branched-chain amino acid ABC transporter ATP-binding protein LivG [K01995]
  BKK80_00745: ABC transporter ATP-binding protein [K01995]
  BKK80_14250: ABC transporter ATP-binding protein [K01995]
  BKK80_12930: ABC transporter ATP-binding protein [K01995]
  BKK80_31500: ABC transporter ATP-binding protein [K01995]
  BKK80_03225: ABC transporter ATP-binding protein [K01995]
  BKK80_07645: ABC transporter ATP-binding protein [K01995]
  BKK80_17550: ABC transporter ATP-binding protein [K01995]
  livG (BKK80_26720): high-affinity branched-chain amino acid ABC transporter ATP-binding protein LivG [K01995]
  livG (BKK80_32045): high-affinity branched-chain amino acid ABC transporter ATP-binding protein LivG [K01995]
  BKK80_25750: branched-chain amino acid ABC transporter ATP-binding protein [K01995]
  livF (BKK80_15845): branched-chain amino acid ABC transporter ATP-binding protein [K01996]
  BKK80_11505: ABC transporter ATP-binding protein [K01996]
  BKK80_03245: ABC transporter ATP-binding protein [K01996]
  BKK80_07650: ABC transporter ATP-binding protein [K01996]
  BKK80_25755: ABC transporter ATP-binding protein [K01996]
  BKK80_12925: ABC transporter ATP-binding protein [K01996]
  BKK80_17545: ABC transporter ATP-binding protein [K01996]
  BKK80_26725: ABC transporter ATP-binding protein [K01996]
  BKK80_31505: ABC transporter ATP-binding protein [K01996]
  BKK80_00700: ABC transporter ATP-binding protein [K01996]
  BKK80_00740: ABC transporter ATP-binding protein [K01996]
  BKK80_14245: ABC transporter ATP-binding protein [K01996]
  livF (BKK80_32050): branched-chain amino acid ABC transporter ATP-binding protein [K01996]
  BKK80_28460: metal ABC transporter substrate-binding protein [K02073]
  BKK80_04410: metal ABC transporter substrate-binding protein [K02073]
  BKK80_06455: metal ABC transporter substrate-binding protein [K02073]
  BKK80_27180: metal ABC transporter substrate-binding protein [K02073]
  BKK80_27210: metal ABC transporter substrate-binding protein [K02073]
  BKK80_24665: hypothetical protein [K02073]
  BKK80_27445: metal ABC transporter substrate-binding protein [K02073]
  BKK80_04400: ABC transporter permease [K02072]
  BKK80_06450: DL-methionine transporter permease subunit [K02072]
  BKK80_27220: ABC transporter permease [K02072]
  BKK80_04405: ABC transporter ATP-binding protein [K02071]
  BKK80_06445: phosphate ABC transporter ATP-binding protein [K02071]
  BKK80_27215: methionine ABC transporter ATP-binding protein [K02071]
  BKK80_07420: urea ABC transporter substrate-binding protein [K11959]
  BKK80_34055: urea ABC transporter substrate-binding protein [K11959]
  BKK80_03840: hypothetical protein [K11959]
  BKK80_07425: urea ABC transporter permease subunit UrtB [K11960]
  BKK80_34050: urea ABC transporter permease subunit UrtB [K11960]
  BKK80_07430: urea ABC transporter permease subunit UrtC [K11961]
  BKK80_34045: urea ABC transporter permease subunit UrtC [K11961]
  BKK80_34040: urea ABC transporter ATP-binding protein UrtD [K11962]
  BKK80_07435: urea ABC transporter ATP-binding protein UrtD [K11962]
  BKK80_34035: urea ABC transporter ATP-binding subunit UrtE [K11963]
  BKK80_07440: urea ABC transporter ATP-binding subunit UrtE [K11963]
  BKK80_24165: glutathione ABC transporter substrate-binding protein GsiB [K13889]
  BKK80_24170: glutathione ABC transporter permease GsiC [K13890]
  BKK80_24175: glutathione ABC transporter permease GsiD [K13891]
  BKK80_24160: glutathione ABC transporter ATP-binding protein GsiA [K13892]
  BKK80_15020: ABC transporter substrate-binding protein [K13893]
  BKK80_15015: microcin ABC transporter permease [K13894]
  BKK80_15010: peptide ABC transporter permease [K13895]
  BKK80_15005: microcin ABC transporter ATP-binding protein [K13896]
  BKK80_17055: sugar ABC transporter permease [K09690]
  BKK80_17050: ABC transporter ATP-binding protein [K09691; EC 7.5.2.14]
  BKK80_15750: nodulation protein NodJ [K09694]
  BKK80_15745: nodulation factor ABC transporter ATP-binding protein NodI [K09695]
  BKK80_07995: cell division protein FtsX [K09808]
  BKK80_12640: cell division protein FtsX [K09808]
  BKK80_08000: lipoprotein releasing system, ATP-binding protein [K09810; EC 7.6.2.-]
  BKK80_17390: LPS export ABC transporter permease LptF [K07091]
  BKK80_17395: LPS export ABC transporter permease LptG [K11720]
  BKK80_03660: LPS export ABC transporter ATP-binding protein [K06861; EC 7.5.2.5]
  BKK80_06565: lipid A export permease/ATP-binding protein MsbA [K11085; EC 7.5.2.6]
  BKK80_04040: metal ABC transporter permease [K24821]
  BKK80_16035: multidrug ABC transporter ATP-binding protein [K18893]
  BKK80_27815: macrolide ABC transporter permease/ATP-binding protein MacB [K05685; EC 7.6.2.-]
  BKK80_31250: macrolide ABC transporter permease/ATP-binding protein MacB [K05685; EC 7.6.2.-]
  BKK80_03930: ABC transporter ATP-binding protein [K02471]

Compounds on the reference map, across all species:
Orthophosphate; L-Glutamate; D-Glucose; Heme; Manganese; Glycine; Zinc cation; L-Alanine; L-Lysine; L-Aspartate; Glutathione; Sulfate; L-Arginine; L-Glutamine; L-Serine; Copper; L-Ornithine; L-Phenylalanine; Urea; Nitrite; Sucrose; sn-Glycerol 3-phosphate; D-Fructose; Oligopeptide; Dipeptide; Choline; Glycerol; Biotin; D-Ribose; L-Leucine; Putrescine; L-Histidine; myo-Inositol; N-Acetyl-D-glucosamine; L-Proline; L-Amino acid; D-Mannose; Cobalt ion; D-Xylose; L-Valine; Cellobiose; L-Threonine; Maltose; Adenosine; Lactose; Nitrate; Taurine; Riboflavin; L-Arabinose; HCO3-; Nickel; Inosine; Uridine; Spermidine; Thiosulfate; Deoxyguanosine; D-Galacturonate; Lipopolysaccharide; Thiamine; Xylitol; Guanosine; Mannitol; L-Isoleucine; 5-Aminolevulinate; Pectate; Cytidine; Carnitine; L-Cystine; Raffinose; Erythritol; Deoxyuridine; Deoxyadenosine; Betaine; D-Sorbitol; D-Methionine; Phospholipid; Deoxycytidine; Choline sulfate; Cyclomaltodextrin; alpha,alpha-Trehalose; Orthophosphoric monoester; Hydroxyproline; Inositol 1-phosphate; 4-Trimethylammoniobutanoate; 4-Amino-5-hydroxymethyl-2-methylpyrimidine; Sodium cation; Cyanate; D-Allose; Phthalate; Xylobiose; Bacitracin; Chitobiose; Nopaline; D-Rhamnose; Xanthosine; Lipoprotein; Maltotriose; Maltodextrin; Oleandomycin; Isomaltotriose; Digalacturonate; 2-Aminoethylphosphonate; Galactose oligosaccharide; Methyl beta-D-galactoside; (E)-4-(Trimethylammonio)but-2-enoate; Octopine; Ciprofloxacin; Melibiose; Deoxyinosine; Vitamin B12; Fe(III)hydroxamate; Fe(III)dicitrate; Fe-enterobactin; Molybdate; Norfloxacin; Capsular polysaccharide; Lipo-oligosaccharide; Teichoic acid; Hemine; Sparfloxacin; Moxifloxacin; Polymyxin B; Colistin sulfate; Fe2+; Fe3+; Alkanesulfonate; Coelichelin; AI-2; Mannopine; Nickel(2+); N-Formyl-4-amino-5-aminomethyl-2-methylpyrimidine; alpha-1,5-L-Arabinobiose; alpha-1,5-L-Arabinotriose; alpha-1,5-L-Arabinotetraose; Aldotetraouronic acid; Tungstate; D-Galactofuranose; S-Methyl-L-cysteine; Maltotetraose

The pathway described above: ABC transporters - Cupriavidus malaysiensis
KEGG pathway cup02010
Class: Environmental Information Processing > Membrane transport

The ATP-binding cassette (ABC) transporters form one of the largest known protein families, and are widespread in bacteria, archaea, and eukaryotes. They couple ATP hydrolysis to active transport of a wide variety of substrates such as ions, sugars, lipids, sterols, peptides, proteins, and drugs. The structure of a prokaryotic ABC transporter usually consists of three components; typically two integral membrane proteins each having six transmembrane segments, two peripheral proteins that bind and hydrolyze ATP, and a periplasmic (or lipoprotein) substrate-binding protein. Many of the genes for the three components form operons as in fact observed in many bacterial and archaeal genomes. On the other hand, in a typical eukaryotic ABC transporter, the membrane spanning protein and the ATP-binding protein are fused, forming a multi-domain protein with the membrane-spanning domain (MSD) and the nucleotide-binding domain (NBD).
